Multi-process regulation > phosphatidylinositol and inositol phosphate system > biosynthesis > phosphatidylinositol kinase activities > phosphatidylinositol 4-phosphate 5-kinase (PIP5K)
Solanum lycopersicum, MapMan bin assignment (MapMan store resource 539)

Identifier: 27.6.1.4.2
Parent bin: Multi-process regulation > phosphatidylinositol and inositol phosphate system > biosynthesis > phosphatidylinositol kinase activities

Genes assigned to this bin (10):
- LOC101246219 (phosphatidylinositol 4-phosphate 5-kinase 6-like)
- LOC101249317 (phosphatidylinositol 4-phosphate 5-kinase 6-like)
- LOC101251739 (phosphatidylinositol 4-phosphate 5-kinase 2)
- LOC101253180 (phosphatidylinositol 4-phosphate 5-kinase 1-like)
- LOC101254537 (phosphatidylinositol 4-phosphate 5-kinase 8)
- LOC101255328 (phosphatidylinositol 4-phosphate 5-kinase 9)
- LOC101265480 (phosphatidylinositol 4-phosphate 5-kinase 6-like)
- Solyc09g055130
- Solyc10g080750
- Solyc10g086320
